Cell wall organisation > cellulose > cellulose modification
Marchantia polymorpha, MapMan bin assignment (MapMan store resource 538)

Identifier: 21.1.3
Parent bin: Cell wall organisation > cellulose
Child terms with annotated genes: Cell wall organisation > cellulose > cellulose modification > class-C endo-1,4-beta-glucanase (1)

Cell wall organisation > cellulose > cellulose modification > class-C endo-1,4-beta-glucanase (1):
mapoly0001s0390
